MapMan bin: Lipid metabolism > lipid trafficking > endoplasmic reticulum-plastid lipid transfer > phospholipid transverse translocation
Species: Petunia axillaris
Database: MapMan bin assignment (PLAZA 5.0)
Identifier: 5.8.2.1
Parent bin: Lipid metabolism > lipid trafficking > endoplasmic reticulum-plastid lipid transfer
Child terms with annotated genes: Lipid metabolism > lipid trafficking > endoplasmic reticulum-plastid lipid transfer > phospholipid transverse translocation > ALA-ALIS flippase complex (19); Lipid metabolism > lipid trafficking > endoplasmic reticulum-plastid lipid transfer > phospholipid transverse translocation > phospholipid scramblase (1)

Lipid metabolism > lipid trafficking > endoplasmic reticulum-plastid lipid transfer > phospholipid transverse translocation > ALA-ALIS flippase complex (19):
Peaxi162Scf00015g00243, Peaxi162Scf00038g01732, Peaxi162Scf00045g02432, Peaxi162Scf00097g00027, Peaxi162Scf00097g00028, Peaxi162Scf00129g01123, Peaxi162Scf00177g00415, Peaxi162Scf00195g00122, Peaxi162Scf00198g00036, Peaxi162Scf00207g01361, Peaxi162Scf00208g00179, Peaxi162Scf00209g00943, Peaxi162Scf00294g00616, Peaxi162Scf00374g00007, Peaxi162Scf00452g00223, Peaxi162Scf00495g00120, Peaxi162Scf00495g00121, Peaxi162Scf00647g00321, Peaxi162Scf00732g00248

Lipid metabolism > lipid trafficking > endoplasmic reticulum-plastid lipid transfer > phospholipid transverse translocation > phospholipid scramblase (1):
Peaxi162Scf00195g01110
